Regulon: GSMUA_Achr7G11600_001 targets
Species: Musa acuminata
Database: PlantRegMap
Method: promoter scan with the factor's binding motif, no further support

Genes with the motif in their promoter (766):
GSMUA_Achr8G16090_001 GSMUA_Achr2G01430_001 GSMUA_Achr9G08120_001 GSMUA_AchrUn_randomG01940_001 GSMUA_AchrUn_randomG23630_001 GSMUA_Achr9G02430_001 GSMUA_Achr8G08780_001 GSMUA_Achr9G29470_001 GSMUA_AchrUn_randomG20020_001 GSMUA_Achr7G12320_001 GSMUA_Achr9G19960_001 GSMUA_Achr2G03110_001 GSMUA_Achr7G23220_001 GSMUA_Achr2G17620_001 GSMUA_Achr9G07090_001 GSMUA_Achr6G00790_001 GSMUA_Achr6G15690_001 GSMUA_Achr10G07520_001 GSMUA_Achr9G24750_001 GSMUA_AchrUn_randomG19660_001 GSMUA_Achr10G13330_001 GSMUA_Achr5G08700_001 GSMUA_Achr2G16640_001 GSMUA_Achr4G21330_001 GSMUA_AchrUn_randomG11380_001
GSMUA_AchrUn_randomG21960_001 GSMUA_Achr4G13200_001 GSMUA_Achr11G24280_001 GSMUA_Achr6G00640_001 GSMUA_Achr3G22280_001 GSMUA_Achr10G01950_001 GSMUA_Achr3G04440_001 GSMUA_Achr5G13934_001 GSMUA_Achr2G15710_001 GSMUA_Achr7G20020_001 GSMUA_Achr10G06450_001 GSMUA_Achr9G03450_001 GSMUA_Achr10G01860_001 GSMUA_Achr7G04820_001 GSMUA_Achr4G23230_001 GSMUA_Achr8G27330_001 GSMUA_Achr6G03610_001 GSMUA_Achr5G12590_001 GSMUA_Achr7G17190_001 GSMUA_Achr4G31840_001 GSMUA_Achr7G21730_001 GSMUA_Achr3G05260_001 GSMUA_Achr10G26250_001 GSMUA_Achr6G35290_001 GSMUA_Achr9G10810_001
GSMUA_Achr1G21720_001 GSMUA_AchrUn_randomG25350_001 GSMUA_Achr2G18880_001 GSMUA_AchrUn_randomG00060_001 GSMUA_Achr10G19370_001 GSMUA_Achr9G27950_001 GSMUA_Achr9G07910_001 GSMUA_Achr8G28720_001 GSMUA_Achr2G13590_001 GSMUA_Achr1G12530_001 GSMUA_Achr10G03800_001 GSMUA_Achr8G30390_001 GSMUA_Achr8G20180_001 GSMUA_Achr3G24420_001 GSMUA_Achr10G13242_001 GSMUA_Achr7G13870_001 GSMUA_Achr1G05240_001 GSMUA_Achr11G21130_001 GSMUA_Achr5G12450_001 GSMUA_Achr9G27480_001 GSMUA_Achr7G19640_001 GSMUA_Achr6G16680_001 GSMUA_Achr6G24360_001 GSMUA_Achr2G13310_001 GSMUA_Achr1G11740_001
GSMUA_Achr6G28150_001 GSMUA_Achr1G21840_001 GSMUA_Achr10G01440_001 GSMUA_Achr2G18750_001 GSMUA_Achr6G02230_001 GSMUA_Achr1G15180_001 GSMUA_Achr6G10640_001 GSMUA_Achr6G09130_001 GSMUA_Achr2G08840_001 GSMUA_Achr6G12970_001 GSMUA_Achr1G07130_001 GSMUA_Achr6G27300_001 GSMUA_Achr7G00450_001 GSMUA_Achr1G23630_001 GSMUA_Achr3G28060_001 GSMUA_Achr9G07350_001 GSMUA_AchrUn_randomG12830_001 GSMUA_Achr7G17330_001 GSMUA_Achr5G28640_001 GSMUA_AchrUn_randomG23670_001 GSMUA_Achr11G15320_001 GSMUA_Achr11G08880_001 GSMUA_Achr6G36520_001 GSMUA_Achr3G23110_001 GSMUA_Achr3G14570_001
GSMUA_Achr4G01500_001 GSMUA_Achr10G25580_001 GSMUA_Achr5G04050_001 GSMUA_Achr5G16730_001 GSMUA_Achr6G10530_001 GSMUA_Achr3G31220_001 GSMUA_Achr3G22320_001 GSMUA_Achr7G16300_001 GSMUA_Achr8G25680_001 GSMUA_Achr9G07190_001 GSMUA_Achr6G06970_001 GSMUA_Achr4G12180_001 GSMUA_Achr1G23400_001 GSMUA_Achr11G19400_001 GSMUA_Achr4G15810_001 GSMUA_Achr6G19180_001 GSMUA_Achr3G08550_001 GSMUA_Achr11G03600_001 GSMUA_Achr5G05220_001 GSMUA_Achr9G30800_001 GSMUA_Achr11G04080_001 GSMUA_Achr5G28530_001 GSMUA_AchrUn_randomG18070_001 GSMUA_AchrUn_randomG04100_001 GSMUA_Achr8G23960_001
GSMUA_Achr6G36490_001 GSMUA_Achr8G34130_001 GSMUA_Achr10G16320_001 GSMUA_Achr5G26440_001 GSMUA_Achr9G19552_001 GSMUA_Achr4G29320_001 GSMUA_Achr2G17670_001 GSMUA_Achr9G15870_001 GSMUA_Achr7G24980_001 GSMUA_Achr2G12020_001 GSMUA_Achr4G16510_001 GSMUA_Achr10G11580_001 GSMUA_Achr1G15680_001 GSMUA_Achr3G03970_001 GSMUA_Achr7G05660_001 GSMUA_Achr2G19530_001 GSMUA_Achr9G04690_001 GSMUA_Achr7G09040_001 GSMUA_Achr6G05300_001 GSMUA_Achr8G10160_001 GSMUA_Achr9G03000_001 GSMUA_Achr10G11590_001 GSMUA_Achr7G18950_001 GSMUA_Achr6G36920_001 GSMUA_Achr10G19670_001
GSMUA_Achr6G02850_001 GSMUA_Achr7G04710_001 GSMUA_Achr5G23213_001 GSMUA_Achr1G21430_001 GSMUA_Achr4G08900_001 GSMUA_AchrUn_randomG01260_001 GSMUA_Achr2G18740_001 GSMUA_Achr10G00890_001 GSMUA_AchrUn_randomG22220_001 GSMUA_Achr7G01070_001 GSMUA_Achr5G23620_001 GSMUA_Achr3G20030_001 GSMUA_Achr3G29840_001 GSMUA_Achr5G12100_001 GSMUA_Achr8G08890_001 GSMUA_Achr10G06740_001 GSMUA_Achr4G29660_001 GSMUA_Achr6G11470_001 GSMUA_Achr7G07560_001 GSMUA_Achr10G13850_001 GSMUA_Achr11G06990_001 GSMUA_AchrUn_randomG08740_001 GSMUA_Achr9G08770_001 GSMUA_Achr3G21540_001 GSMUA_Achr10G24740_001
GSMUA_Achr4G26480_001 GSMUA_Achr1G21010_001 GSMUA_Achr7G01180_001 GSMUA_Achr6G36860_001 GSMUA_Achr5G23700_001 GSMUA_Achr6G34560_001 GSMUA_Achr8G05930_001 GSMUA_Achr10G19010_001 GSMUA_Achr9G29050_001 GSMUA_Achr2G12010_001 GSMUA_Achr5G19920_001 GSMUA_Achr11G19460_001 GSMUA_Achr6G25790_001 GSMUA_Achr6G35360_001 GSMUA_Achr8G22080_001 GSMUA_Achr7G07770_001 GSMUA_Achr8G25010_001 GSMUA_Achr10G26020_001 GSMUA_Achr1G15290_001 GSMUA_Achr3G06940_001 GSMUA_Achr8G22990_001 GSMUA_Achr11G03660_001 GSMUA_Achr9G09110_001 GSMUA_Achr9G16810_001 GSMUA_Achr10G02010_001
GSMUA_Achr6G33250_001 GSMUA_Achr3G18612_001 GSMUA_Achr9G06840_001 GSMUA_Achr10G08020_001 GSMUA_Achr6G14040_001 GSMUA_Achr2G19480_001 GSMUA_Achr10G18270_001 GSMUA_AchrUn_randomG17280_001 GSMUA_Achr1G16410_001 GSMUA_Achr9G03770_001 GSMUA_AchrUn_randomG05870_001 GSMUA_Achr11G02520_001 GSMUA_Achr9G03110_001 GSMUA_Achr8G01990_001 GSMUA_Achr8G02540_001 GSMUA_Achr9G12370_001 GSMUA_Achr3G02350_001 GSMUA_Achr5G18970_001 GSMUA_Achr7G12110_001 GSMUA_Achr10G08680_001 GSMUA_Achr3G27510_001 GSMUA_Achr8G06610_001 GSMUA_Achr9G11010_001 GSMUA_Achr6G36010_001 GSMUA_Achr2G10590_001
GSMUA_Achr4G08980_001 GSMUA_Achr1G16080_001 GSMUA_Achr6G36990_001 GSMUA_Achr8G00960_001 GSMUA_Achr6G25760_001 GSMUA_Achr1G11180_001 GSMUA_Achr10G21620_001 GSMUA_Achr3G25040_001 GSMUA_Achr6G19750_001 GSMUA_AchrUn_randomG02340_001 GSMUA_Achr9G04560_001 GSMUA_Achr5G20030_001 GSMUA_Achr5G29460_001 GSMUA_Achr8G05850_001 GSMUA_Achr3G15530_001 GSMUA_Achr11G21550_001 GSMUA_Achr7G20940_001 GSMUA_Achr10G06800_001 GSMUA_Achr3G25870_001 GSMUA_Achr5G21730_001 GSMUA_Achr5G27740_001 GSMUA_Achr11G06180_001 GSMUA_Achr1G00810_001 GSMUA_Achr10G14260_001 GSMUA_Achr1G23180_001
GSMUA_Achr4G29640_001 GSMUA_Achr9G04350_001 GSMUA_Achr6G03000_001 GSMUA_AchrUn_randomG09090_001 GSMUA_Achr1G24670_001 GSMUA_Achr7G27480_001 GSMUA_Achr8G17750_001 GSMUA_Achr8G00650_001 GSMUA_Achr2G12770_001 GSMUA_AchrUn_randomG08940_001 GSMUA_Achr1G09160_001 GSMUA_Achr8G12490_001 GSMUA_AchrUn_randomG01450_001 GSMUA_Achr7G18140_001 GSMUA_Achr7G25660_001 GSMUA_Achr10G02440_001 GSMUA_Achr10G23390_001 GSMUA_Achr3G06220_001 GSMUA_AchrUn_randomG26110_001 GSMUA_Achr3G22850_001 GSMUA_AchrUn_randomG25730_001 GSMUA_Achr10G18620_001 GSMUA_Achr2G00600_001 GSMUA_Achr1G12250_001 GSMUA_Achr2G22820_001
GSMUA_Achr7G24230_001 GSMUA_Achr11G00080_001 GSMUA_Achr4G04950_001 GSMUA_Achr6G36390_001 GSMUA_Achr1G05070_001 GSMUA_Achr5G21140_001 GSMUA_Achr9G28890_001 GSMUA_Achr2G01490_001 GSMUA_Achr1G22710_001 GSMUA_Achr6G36610_001 GSMUA_Achr7G18720_001 GSMUA_Achr10G26610_001 GSMUA_Achr3G03760_001 GSMUA_AchrUn_randomG24102_001 GSMUA_AchrUn_randomG13840_001 GSMUA_Achr6G19740_001 GSMUA_Achr7G10460_001 GSMUA_Achr6G07460_001 GSMUA_Achr9G24860_001 GSMUA_Achr9G19400_001 GSMUA_Achr11G17750_001 GSMUA_Achr3G03900_001 GSMUA_Achr3G31430_001 GSMUA_Achr2G17990_001 GSMUA_Achr5G16380_001
GSMUA_Achr1G25460_001 GSMUA_Achr1G13360_001 GSMUA_Achr2G14540_001 GSMUA_Achr8G10290_001 GSMUA_Achr5G21020_001 GSMUA_Achr8G26530_001 GSMUA_Achr7G21970_001 GSMUA_AchrUn_randomG21790_001 GSMUA_Achr7G18980_001 GSMUA_AchrUn_randomG15720_001 GSMUA_Achr10G02600_001 GSMUA_Achr4G07630_001 GSMUA_Achr1G25030_001 GSMUA_Achr9G24180_001 GSMUA_Achr8G15570_001 GSMUA_Achr6G03280_001 GSMUA_Achr1G11550_001 GSMUA_Achr1G16320_001 GSMUA_Achr10G23780_001 GSMUA_AchrUn_randomG22602_001 GSMUA_Achr11G09000_001 GSMUA_Achr10G08300_001 GSMUA_Achr8G24440_001 GSMUA_Achr3G17950_001 GSMUA_Achr4G16700_001
GSMUA_Achr3G02260_001 GSMUA_AchrUn_randomG05410_001 GSMUA_Achr6G10390_001 GSMUA_Achr11G26150_001 GSMUA_Achr10G13160_001 GSMUA_Achr4G28550_001 GSMUA_Achr5G08430_001 GSMUA_Achr2G12560_001 GSMUA_Achr3G03810_001 GSMUA_Achr3G21280_001 GSMUA_Achr10G01490_001 GSMUA_Achr7G09480_001 GSMUA_AchrUn_randomG10530_001 GSMUA_Achr3G03060_001 GSMUA_Achr1G07890_001 GSMUA_Achr3G14560_001 GSMUA_Achr4G21730_001 GSMUA_Achr9G17820_001 GSMUA_Achr7G20570_001 GSMUA_Achr5G25630_001 GSMUA_Achr8G10920_001 GSMUA_Achr5G11440_001 GSMUA_Achr6G11230_001 GSMUA_Achr3G32430_001 GSMUA_Achr8G25120_001
GSMUA_Achr8G09410_001 GSMUA_Achr9G21740_001 GSMUA_Achr4G10060_001 GSMUA_Achr6G16690_001 GSMUA_Achr11G25220_001 GSMUA_Achr6G35350_001 GSMUA_Achr1G00200_001 GSMUA_Achr11G04340_001 GSMUA_Achr3G27590_001 GSMUA_Achr10G17020_001 GSMUA_Achr11G24300_001 GSMUA_Achr8G31150_001 GSMUA_AchrUn_randomG08960_001 GSMUA_Achr4G16040_001 GSMUA_AchrUn_randomG07910_001 GSMUA_Achr3G05300_001 GSMUA_Achr11G14180_001 GSMUA_Achr4G02880_001 GSMUA_Achr4G06370_001 GSMUA_Achr9G07720_001 GSMUA_Achr9G00870_001 GSMUA_Achr1G17790_001 GSMUA_Achr3G28080_001 GSMUA_Achr10G22230_001 GSMUA_Achr3G31250_001
GSMUA_Achr7G19940_001 GSMUA_Achr5G22560_001 GSMUA_AchrUn_randomG15690_001 GSMUA_Achr11G12580_001 GSMUA_Achr11G26140_001 GSMUA_Achr10G19420_001 GSMUA_Achr9G11630_001 GSMUA_Achr5G16880_001 GSMUA_Achr10G09390_001 GSMUA_Achr3G14280_001 GSMUA_AchrUn_randomG28680_001 GSMUA_Achr10G12710_001 GSMUA_AchrUn_randomG11633_001 GSMUA_Achr11G07420_001 GSMUA_Achr10G02820_001 GSMUA_Achr3G15390_001 GSMUA_Achr9G27270_001 GSMUA_Achr11G00250_001 GSMUA_Achr2G00150_001 GSMUA_Achr8G02000_001 GSMUA_Achr8G23820_001 GSMUA_Achr6G34930_001 GSMUA_Achr2G16310_001 GSMUA_Achr5G05390_001 GSMUA_Achr3G00760_001
GSMUA_Achr10G22350_001 GSMUA_Achr9G00770_001 GSMUA_Achr10G26532_001 GSMUA_Achr3G09660_001 GSMUA_Achr2G09120_001 GSMUA_Achr2G05410_001 GSMUA_Achr2G11900_001 GSMUA_Achr11G11170_001 GSMUA_Achr5G29440_001 GSMUA_AchrUn_randomG15430_001 GSMUA_Achr7G26980_001 GSMUA_Achr9G29120_001 GSMUA_Achr4G29040_001 GSMUA_Achr11G02080_001 GSMUA_Achr3G06230_001 GSMUA_Achr6G05570_001 GSMUA_Achr5G19040_001 GSMUA_Achr8G28640_001 GSMUA_Achr2G20550_001 GSMUA_Achr4G16670_001 GSMUA_Achr1G18830_001 GSMUA_AchrUn_randomG26210_001 GSMUA_Achr11G22390_001 GSMUA_Achr3G04200_001 GSMUA_Achr7G10890_001
GSMUA_Achr5G22570_001 GSMUA_Achr7G21620_001 GSMUA_Achr4G32690_001 GSMUA_Achr4G25700_001 GSMUA_Achr5G13933_001 GSMUA_Achr3G28330_001 GSMUA_Achr11G16520_001 GSMUA_AchrUn_randomG11980_001 GSMUA_Achr3G29890_001 GSMUA_Achr1G22950_001 GSMUA_AchrUn_randomG09100_001 GSMUA_Achr6G22400_001 GSMUA_Achr7G15910_001 GSMUA_Achr6G18450_001 GSMUA_Achr11G16660_001 GSMUA_Achr3G03910_001 GSMUA_Achr8G16020_001 GSMUA_Achr8G18020_001 GSMUA_Achr5G20780_001 GSMUA_Achr11G20520_001 GSMUA_Achr5G05460_001 GSMUA_Achr6G28570_001 GSMUA_Achr10G26090_001 GSMUA_Achr1G04410_001 GSMUA_Achr11G16840_001
GSMUA_Achr4G09920_001 GSMUA_Achr4G28470_001 GSMUA_Achr5G10400_001 GSMUA_Achr6G00710_001 GSMUA_Achr4G04200_001 GSMUA_Achr10G06330_001 GSMUA_Achr1G09150_001 GSMUA_AchrUn_randomG26100_001 GSMUA_Achr5G14920_001 GSMUA_Achr6G11700_001 GSMUA_Achr9G03890_001 GSMUA_Achr6G15810_001 GSMUA_Achr4G14670_001 GSMUA_Achr4G21650_001 GSMUA_Achr6G20072_001 GSMUA_Achr10G26670_001 GSMUA_Achr3G31780_001 GSMUA_Achr3G22260_001 GSMUA_Achr4G12660_001 GSMUA_Achr3G29800_001 GSMUA_Achr4G16680_001 GSMUA_Achr2G18510_001 GSMUA_Achr1G12150_001 GSMUA_Achr4G31110_001 GSMUA_Achr4G17110_001
GSMUA_Achr6G24072_001 GSMUA_Achr8G31950_001 GSMUA_Achr3G11840_001 GSMUA_Achr5G01332_001 GSMUA_Achr9G11930_001 GSMUA_Achr10G15700_001 GSMUA_Achr8G21240_001 GSMUA_Achr9G24540_001 GSMUA_Achr10G06610_001 GSMUA_Achr8G17010_001 GSMUA_Achr3G14380_001 GSMUA_Achr5G19870_001 GSMUA_Achr6G07110_001 GSMUA_Achr11G18010_001 GSMUA_Achr1G24630_001 GSMUA_Achr9G17780_001 GSMUA_Achr7G02630_001 GSMUA_Achr3G12280_001 GSMUA_Achr5G10810_001 GSMUA_AchrUn_randomG22070_001 GSMUA_Achr2G03940_001 GSMUA_Achr8G31300_001 GSMUA_Achr9G06160_001 GSMUA_Achr8G05790_001 GSMUA_Achr11G17320_001
GSMUA_Achr2G11020_001 GSMUA_Achr9G00680_001 GSMUA_Achr8G21680_001 GSMUA_AchrUn_randomG21360_001 GSMUA_Achr3G18350_001 GSMUA_Achr11G11390_001 GSMUA_Achr11G18420_001 GSMUA_Achr6G19000_001 GSMUA_Achr9G21110_001 GSMUA_Achr8G05580_001 GSMUA_Achr10G28490_001 GSMUA_Achr4G21620_001 GSMUA_Achr2G15910_001 GSMUA_Achr2G19960_001 GSMUA_Achr10G13340_001 GSMUA_Achr1G05060_001 GSMUA_Achr8G15580_001 GSMUA_Achr6G20940_001 GSMUA_Achr11G10870_001 GSMUA_Achr4G29340_001 GSMUA_AchrUn_randomG20300_001 GSMUA_Achr8G28120_001 GSMUA_Achr3G18200_001 GSMUA_Achr10G07200_001 GSMUA_Achr7G01140_001
GSMUA_AchrUn_randomG25200_001 GSMUA_Achr1G07320_001 GSMUA_Achr1G05580_001 GSMUA_Achr6G17660_001 GSMUA_Achr11G08300_001 GSMUA_Achr9G25520_001 GSMUA_Achr4G04510_001 GSMUA_Achr1G21310_001 GSMUA_Achr8G04540_001 GSMUA_Achr4G21430_001 GSMUA_Achr11G21090_001 GSMUA_Achr10G22760_001 GSMUA_Achr7G22930_001 GSMUA_Achr3G09740_001 GSMUA_Achr3G17110_001 GSMUA_Achr4G30510_001 GSMUA_Achr8G04760_001 GSMUA_Achr7G02910_001 GSMUA_Achr4G12000_001 GSMUA_Achr6G19440_001 GSMUA_Achr11G02380_001 GSMUA_Achr3G25420_001 GSMUA_Achr11G26710_001 GSMUA_Achr8G05000_001 GSMUA_Achr6G12732_001
GSMUA_Achr11G19170_001 GSMUA_Achr8G19360_001 GSMUA_Achr4G00230_001 GSMUA_AchrUn_randomG00490_001 GSMUA_Achr1G16340_001 GSMUA_Achr1G15700_001 GSMUA_Achr6G27580_001 GSMUA_Achr11G20340_001 GSMUA_Achr2G12110_001 GSMUA_Achr11G22570_001 GSMUA_Achr8G10500_001 GSMUA_Achr11G23230_001 GSMUA_Achr3G26990_001 GSMUA_Achr5G09500_001 GSMUA_Achr8G32260_001 GSMUA_Achr8G05920_001 GSMUA_Achr8G27390_001 GSMUA_Achr8G02840_001 GSMUA_Achr10G26200_001 GSMUA_Achr3G04210_001 GSMUA_Achr10G28590_001 GSMUA_Achr1G07000_001 GSMUA_Achr5G19150_001 GSMUA_Achr4G20280_001 GSMUA_Achr3G22250_001
GSMUA_Achr11G24890_001 GSMUA_Achr6G18380_001 GSMUA_Achr8G33250_001 GSMUA_Achr2G00710_001 GSMUA_Achr7G08972_001 GSMUA_Achr10G29810_001 GSMUA_Achr2G20060_001 GSMUA_Achr8G09130_001 GSMUA_Achr5G23150_001 GSMUA_Achr9G10490_001 GSMUA_Achr4G11820_001 GSMUA_Achr11G11810_001 GSMUA_Achr8G26900_001 GSMUA_Achr4G26650_001 GSMUA_Achr8G09740_001 GSMUA_Achr9G14400_001 GSMUA_Achr11G09090_001 GSMUA_Achr6G18220_001 GSMUA_Achr5G09930_001 GSMUA_AchrUn_randomG07860_001 GSMUA_Achr11G25192_001 GSMUA_Achr1G10560_001 GSMUA_Achr9G20920_001 GSMUA_Achr5G04390_001 GSMUA_AchrUn_randomG16320_001
GSMUA_Achr9G03710_001 GSMUA_Achr3G27070_001 GSMUA_Achr7G03150_001 GSMUA_Achr11G10880_001 GSMUA_Achr6G16800_001 GSMUA_Achr8G20080_001 GSMUA_Achr1G26280_001 GSMUA_Achr1G06670_001 GSMUA_Achr5G25290_001 GSMUA_Achr8G24670_001 GSMUA_Achr6G08860_001 GSMUA_Achr10G00610_001 GSMUA_Achr6G29110_001 GSMUA_Achr1G14190_001 GSMUA_Achr7G18030_001 GSMUA_Achr10G22400_001 GSMUA_Achr4G00090_001 GSMUA_Achr7G19840_001 GSMUA_Achr9G21770_001 GSMUA_Achr9G01600_001 GSMUA_Achr6G22070_001 GSMUA_Achr1G16620_001 GSMUA_Achr3G18100_001 GSMUA_AchrUn_randomG09132_001 GSMUA_Achr2G11870_001
GSMUA_Achr7G05090_001 GSMUA_Achr8G09950_001 GSMUA_Achr6G07170_001 GSMUA_Achr3G04430_001 GSMUA_AchrUn_randomG27570_001 GSMUA_Achr5G06050_001 GSMUA_AchrUn_randomG16990_001 GSMUA_Achr4G09480_001 GSMUA_Achr9G12610_001 GSMUA_Achr7G27410_001 GSMUA_Achr2G03820_001 GSMUA_Achr7G09180_001 GSMUA_Achr9G09180_001 GSMUA_Achr3G23320_001 GSMUA_Achr8G14520_001 GSMUA_Achr9G28310_001 GSMUA_Achr10G15222_001 GSMUA_Achr3G01230_001 GSMUA_Achr5G00840_001 GSMUA_Achr11G03570_001 GSMUA_Achr5G03240_001 GSMUA_Achr6G35190_001 GSMUA_Achr3G08430_001 GSMUA_Achr8G06230_001 GSMUA_Achr1G17910_001
GSMUA_Achr8G13670_001 GSMUA_Achr2G11330_001 GSMUA_Achr5G26900_001 GSMUA_Achr5G13330_001 GSMUA_Achr4G22850_001 GSMUA_Achr5G04440_001 GSMUA_Achr11G16790_001 GSMUA_Achr1G11840_001 GSMUA_AchrUn_randomG26700_001 GSMUA_Achr4G08830_001 GSMUA_AchrUn_randomG14240_001 GSMUA_Achr5G24880_001 GSMUA_Achr3G04870_001 GSMUA_Achr11G01660_001 GSMUA_Achr8G29470_001 GSMUA_Achr11G11800_001 GSMUA_Achr11G25700_001 GSMUA_Achr8G05320_001 GSMUA_AchrUn_randomG20420_001 GSMUA_Achr10G06780_001 GSMUA_Achr10G23820_001 GSMUA_Achr10G04430_001 GSMUA_Achr7G12920_001 GSMUA_Achr4G13430_001 GSMUA_Achr6G12400_001
GSMUA_Achr11G16020_001 GSMUA_Achr1G25510_001 GSMUA_Achr6G13520_001 GSMUA_Achr4G01920_001 GSMUA_Achr1G01400_001 GSMUA_Achr9G15630_001 GSMUA_Achr1G15190_001 GSMUA_Achr7G11540_001 GSMUA_AchrUn_randomG11870_001 GSMUA_Achr6G02880_001 GSMUA_Achr5G16370_001 GSMUA_Achr11G10730_001 GSMUA_Achr1G23160_001 GSMUA_Achr8G15310_001 GSMUA_Achr1G17960_001 GSMUA_AchrUn_randomG26080_001 GSMUA_Achr2G02040_001 GSMUA_Achr10G14620_001 GSMUA_Achr9G16330_001 GSMUA_Achr5G03020_001 GSMUA_Achr5G02770_001 GSMUA_Achr1G08570_001 GSMUA_Achr10G28680_001 GSMUA_Achr11G19960_001 GSMUA_Achr7G25650_001
GSMUA_Achr1G08440_001 GSMUA_Achr9G10840_001 GSMUA_Achr6G20810_001 GSMUA_Achr4G17920_001 GSMUA_Achr7G22940_001 GSMUA_Achr7G18200_001 GSMUA_Achr8G10510_001 GSMUA_Achr11G22850_001 GSMUA_Achr9G14540_001 GSMUA_Achr11G12310_001 GSMUA_Achr8G24500_001 GSMUA_Achr3G19440_001 GSMUA_Achr2G17320_001 GSMUA_Achr7G10040_001 GSMUA_Achr1G12442_001 GSMUA_Achr10G07510_001 GSMUA_Achr10G13490_001 GSMUA_Achr10G30690_001 GSMUA_Achr6G13440_001 GSMUA_Achr7G24960_001 GSMUA_Achr4G28640_001 GSMUA_Achr11G00820_001 GSMUA_Achr11G20680_001 GSMUA_Achr1G12500_001 GSMUA_Achr3G19110_001
GSMUA_Achr4G31980_001 GSMUA_Achr10G05000_001 GSMUA_Achr6G35160_001 GSMUA_Achr10G00280_001 GSMUA_Achr3G31630_001 GSMUA_Achr3G10730_001 GSMUA_Achr4G06140_001 GSMUA_Achr8G05110_001 GSMUA_Achr8G04410_001 GSMUA_Achr9G06050_001 GSMUA_Achr5G28790_001 GSMUA_Achr1G03260_001 GSMUA_Achr3G09760_001 GSMUA_Achr3G31310_001 GSMUA_Achr10G29860_001 GSMUA_Achr10G19220_001 GSMUA_Achr5G17320_001 GSMUA_Achr2G20660_001 GSMUA_Achr7G26900_001 GSMUA_Achr2G19830_001 GSMUA_Achr4G31100_001 GSMUA_Achr9G02760_001 GSMUA_Achr10G12940_001 GSMUA_Achr1G26380_001 GSMUA_Achr2G03080_001
GSMUA_Achr9G07470_001 GSMUA_AchrUn_randomG17260_001 GSMUA_Achr10G28870_001 GSMUA_Achr5G00890_001 GSMUA_Achr7G19460_001 GSMUA_AchrUn_randomG11030_001 GSMUA_Achr10G22870_001 GSMUA_AchrUn_randomG16340_001 GSMUA_AchrUn_randomG24360_001 GSMUA_Achr6G26980_001 GSMUA_AchrUn_randomG11390_001 GSMUA_Achr2G05160_001 GSMUA_Achr6G14030_001 GSMUA_AchrUn_randomG06520_001 GSMUA_Achr1G22020_001 GSMUA_Achr8G32070_001
